# Nicotinate and nicotinamide metabolism - Daktulosphaira vitifoliae (grape phylloxera)
KEGG pathway dvt00760
Organism: Daktulosphaira vitifoliae (grape phylloxera) (Eukaryotes > Animals > Insects > other Insecta)
Derived from the reference map by orthology, which does not show that the pathway is active here.
Class: Metabolism > Metabolism of cofactors and vitamins

Reactions
- Nicotinate D-ribonucleotide <=> Deamino-NAD+. ATP + Nicotinate D-ribonucleotide <=> Diphosphate + Deamino-NAD+ (R03005, EC 2.7.7.1, 2.7.7.18). Catalysed by nicotinamide mononucleotide adenylyltransferase: Nmnat (126901934).
- Deamino-NAD+ => NAD+. ATP + Deamino-NAD+ + L-Glutamine + H2O <=> AMP + Diphosphate + NAD+ + L-Glutamate (R00257, EC 6.3.5.1). Catalysed by NAD+ synthase (glutamine-hydrolysing): Nadsyn (126900515).
- Nicotinate D-ribonucleotide <=> Nicotinate. Nicotinate D-ribonucleotide + Diphosphate + ADP + Orthophosphate <=> Nicotinate + 5-Phospho-alpha-D-ribose 1-diphosphate + ATP + H2O + H+ (R01724, EC 6.3.4.21). Catalysed by nicotinate phosphoribosyltransferase: Naprt (126896927).
- Nicotinate D-ribonucleotide => Nicotinate D-ribonucleoside. Nicotinate D-ribonucleotide + H2O <=> Nicotinate D-ribonucleoside + Orthophosphate (R03346, EC 3.1.3.5). Catalysed by 5'-nucleotidase: 126895356, Nt5b (126899761); 5'-nucleotidase: 126899937, 126906082, 126907925.
- Nicotinate D-ribonucleoside => Nicotinate D-ribonucleotide. Nicotinate D-ribonucleotide + ADP <=> Nicotinate D-ribonucleoside + ATP (R03347, EC 2.7.1.173). Catalysed by nicotinamide/nicotinate riboside kinase: 126908050.
- NAD+ => Nicotinamide. NAD+ + H2O <=> Nicotinamide + ADP-ribose (R00102, EC 3.2.2.6). Catalysed by NAD(+) hydrolase SARM1: Sarm (126900169).
- Nicotinamide D-ribonucleotide <=> NAD+. ATP + Nicotinamide D-ribonucleotide <=> Diphosphate + NAD+ (R00137, EC 2.7.7.1, 2.7.7.18). Catalysed by nicotinamide mononucleotide adenylyltransferase: Nmnat.
- NAD+ => NADP+. ATP + NAD+ <=> ADP + NADP+ (R00104, EC 2.7.1.23). Catalysed by NAD+ kinase: 126895187, Nadk2 (126903345).
- NAD+ => Nicotinamide. NAD+ + Histone N6-acetyl-L-lysine + H2O <=> Nicotinamide + Histone-L-lysine + O-Acetyl-ADP-ribose + H+ (R10633, EC 2.3.1.286). Catalysed by NAD-dependent protein deacetylase sirtuin 1: 126899982; NAD-dependent protein deacetylase/lipoamidase sirtuin 4: Sirt4 (126903194); NAD-dependent protein deacetylase sirtuin 6: Sirt6 (126899871); NAD-dependent protein deacetylase sirtuin 7: Sirt7 (126905825).
- NAD+ => Nicotinamide. NAD+ + Protein N6-acetyl-L-lysine + H2O <=> Nicotinamide + Protein lysine + O-Acetyl-ADP-ribose + H+ (R10634, EC 2.3.1.286). Catalysed by NAD-dependent protein deacetylase sirtuin 1: 126899982; NAD-dependent protein deacetylase/lipoamidase sirtuin 4: Sirt4; NAD-dependent protein deacetylase sirtuin 6: Sirt6; NAD-dependent protein deacetylase sirtuin 7: Sirt7.
- NAD+ <=> NADP+. NADPH + NAD+ + H+ <=> NADP+ + NADH + H+ (R13176, EC 7.1.1.1). Catalysed by proton-translocating NAD(P)+ transhydrogenase: 126903528.
- Nicotinamide D-ribonucleotide => Nicotinamide-beta-riboside. Nicotinamide D-ribonucleotide + H2O <=> Nicotinamide-beta-riboside + Orthophosphate (R02323, EC 3.1.3.5). Catalysed by 5'-nucleotidase: 126895356, Nt5b; 5'-nucleotidase: 126899937, 126906082, 126907925.
- Nicotinamide-beta-riboside => Nicotinamide D-ribonucleotide. ATP + Nicotinamide-beta-riboside <=> ADP + Nicotinamide D-ribonucleotide (R02324, EC 2.7.1.22). Catalysed by nicotinamide/nicotinate riboside kinase: 126908050.
